AGORA2 Staphylococcus intermedius NCTC 11048: Vitamin B6 metabolism
Organism: Staphylococcus intermedius NCTC 11048
3 reactions and 4 genes.

1. 4-Hydroxy-L-threonine synthase, EC 4.2.3.1
   H2O + O-Phospho-4-hydroxy-L-threonine => 4-Hydroxy-L-threonine + phosphate  (cytosol)
   Genes: SINT_RS03175

2. Erythrose 4-phosphate dehydrogenase, EC 1.2.1.72
   D-Erythrose 4-phosphate + H2O + NAD+ <=> 4-Phospho-D-erythronate + 2 H+ + NADH  (cytosol)
   Genes: SINT_RS07295

3. Pyridoxine biosynthesis glutamine amidotransferase, EC 2.4.2.-
   Glyceraldehyde 3-phosphate + L-glutamine + D-ribulose 5-phosphate(2-) => L-glutamate + 3 H2O + H+ + phosphate + Pyridoxal 5-phosphate  (cytosol)
   Genes: SINT_RS10635 or SINT_RS10640

Genes: SINT_RS03175, SINT_RS07295, SINT_RS10635, SINT_RS10640